Organism: Amedibacterium intestinale 9CBEGH2, genome GCF_010537335.1 (Erysipelotrichia); 5 of 10 orthologous groups of one pathway present.

- PorA, Pyruvate:ferredoxin oxidoreductase or related 2-oxoacid:ferredoxin oxidoreductase, alpha subunit (COG0674; EC 1.2.7.1): A9CBEGH2_RS06135 (WP_118361593.1, 1168 aa)
- PorB, Pyruvate:ferredoxin oxidoreductase or related 2-oxoacid:ferredoxin oxidoreductase, beta subunit (COG1013; EC 1.2.7.1): A9CBEGH2_RS06135 (WP_118361593.1, 1168 aa)
- PorG, Pyruvate:ferredoxin oxidoreductase or related 2-oxoacid:ferredoxin oxidoreductase, gamma subunit (COG1014; EC 1.2.7.1): A9CBEGH2_RS06135 (WP_118361593.1, 1168 aa)
- PorD, Pyruvate:ferredoxin oxidoreductase or related 2-oxoacid:ferredoxin oxidoreductase, delta subunit (COG1144; EC 1.2.7.1): A9CBEGH2_RS06135 (WP_118361593.1, 1168 aa)
- PflD, Pyruvate-formate lyase (COG1882; EC 2.3.1.54): A9CBEGH2_RS00235 (WP_118277428.1, 793 aa), A9CBEGH2_RS05675 (WP_118277029.1, 756 aa), A9CBEGH2_RS06740 (WP_118362018.1, 751 aa), A9CBEGH2_RS08535 (WP_118277967.1, 783 aa), A9CBEGH2_RS10460 (WP_163104738.1, 808 aa)
Not found in this genome: AcoB (COG0022), AceF (COG0508), AcoA (COG1071), AceE (COG2609), PDC1 (COG3961)

Pathway or system: Pyruvate oxidation.
